Peptidoglycan biosynthesis - Paenibacillus sp. JDR-2
KEGG pathway pjd00550
Organism: Paenibacillus sp. JDR-2 (Prokaryotes > Bacteria > Bacilli > Paenibacillus)
The steps and any description are KEGG's general ones. This genome's genes are matched to them by orthology.
Class: Metabolism > Glycan biosynthesis and metabolism

Peptidoglycan is a macromolecule made of long aminosugar strands cross-linked by short peptides. It forms the cell wall in bacteria surrounding the cytoplasmic membrane. The glycan strands are typically comprised of repeating N-acetylglucosamine (GlcNAc) and N-acetylmuramic acid (MurNAc) disaccharides. Each MurNAc is linked to a peptide of three to five amino acid residues. Disaccharide subunits are first assembled on the cytoplasmic side of the bacterial membrane on a polyisoprenoid anchor (lipid I and II). Polymerization of disaccharide subunits by transglycosylases and cross-linking of glycan strands by transpeptidases occur on the other side of the membrane. Bacterial cell wall biosynthesis inhibitors form a major class of antibiotics.

[Reactions]
- UDP-N-acetyl-alpha-D-glucosamine => UDP-N-acetyl-3-(1-carboxyvinyl)-D-glucosamine. Phosphoenolpyruvate + UDP-N-acetyl-alpha-D-glucosamine <=> UDP-N-acetyl-3-(1-carboxyvinyl)-D-glucosamine + Orthophosphate (R00660, EC 2.5.1.7). Catalysed by UDP-N-acetylglucosamine 1-carboxyvinyltransferase: Pjdr2_5800, Pjdr2_3888, Pjdr2_0139, Pjdr2_3051.
- UDP-N-acetyl-3-(1-carboxyvinyl)-D-glucosamine => UDP-N-acetylmuramate. UDP-N-acetylmuramate + NAD+ <=> UDP-N-acetyl-3-(1-carboxyvinyl)-D-glucosamine + NADH + H+ (R03191, EC 1.3.1.98). Catalysed by UDP-N-acetylmuramate dehydrogenase: Pjdr2_3889.
- UDP-N-acetylmuramate => UDP-N-acetylmuramoyl-L-alanine. ATP + UDP-N-acetylmuramate + L-Alanine <=> ADP + Orthophosphate + UDP-N-acetylmuramoyl-L-alanine (R03193, EC 6.3.2.8). Catalysed by UDP-N-acetylmuramate--alanine ligase: Pjdr2_4427.
- UDP-N-acetylmuramoyl-L-alanine => UDP-N-acetylmuramoyl-L-alanyl-D-glutamate. ATP + UDP-N-acetylmuramoyl-L-alanine + D-Glutamate <=> ADP + Orthophosphate + UDP-N-acetylmuramoyl-L-alanyl-D-glutamate (R02783, EC 6.3.2.9). Catalysed by UDP-N-acetylmuramoylalanine--D-glutamate ligase: Pjdr2_3891.
- UDP-N-acetylmuramoyl-L-alanyl-gamma-D-glutamyl-L-lysine + D-Alanyl-D-alanine => UDPMurNAc(oyl-L-Ala-D-gamma-Glu-L-Lys-D-Ala-D-Ala). ATP + UDP-N-acetylmuramoyl-L-alanyl-gamma-D-glutamyl-L-lysine + D-Alanyl-D-alanine <=> ADP + Orthophosphate + UDPMurNAc(oyl-L-Ala-D-gamma-Glu-L-Lys-D-Ala-D-Ala) (R04573, EC 6.3.2.10). Catalysed by UDP-N-acetylmuramoyl-tripeptide--D-alanyl-D-alanine ligase: Pjdr2_3893.
- UDPMurNAc(oyl-L-Ala-D-gamma-Glu-L-Lys-D-Ala-D-Ala) + di-trans,poly-cis-Undecaprenyl phosphate => MurAc(oyl-L-Ala-D-gamma-Glu-L-Lys-D-Ala-D-Ala)-diphospho-undecaprenol. UDPMurNAc(oyl-L-Ala-D-gamma-Glu-L-Lys-D-Ala-D-Ala) + di-trans,poly-cis-Undecaprenyl phosphate <=> UMP + MurAc(oyl-L-Ala-D-gamma-Glu-L-Lys-D-Ala-D-Ala)-diphospho-undecaprenol (R05629, EC 2.7.8.13). Catalysed by phospho-N-acetylmuramoyl-pentapeptide-transferase: Pjdr2_3892, Pjdr2_3699.
- MurAc(oyl-L-Ala-D-gamma-Glu-L-Lys-D-Ala-D-Ala)-diphospho-undecaprenol => Undecaprenyl-diphospho-N-acetylmuramoyl-(N-acetylglucosamine)-L-alanyl-gamma-D-glutamyl-L-lysyl-D-alanyl-D-alanine. MurAc(oyl-L-Ala-D-gamma-Glu-L-Lys-D-Ala-D-Ala)-diphospho-undecaprenol + UDP-N-acetyl-alpha-D-glucosamine <=> Undecaprenyl-diphospho-N-acetylmuramoyl-(N-acetylglucosamine)-L-alanyl-gamma-D-glutamyl-L-lysyl-D-alanyl-D-alanine + UDP (R05662, EC 2.4.1.227). Catalysed by UDP-N-acetylglucosamine--N-acetylmuramyl-(pentapeptide) pyrophosphoryl-undecaprenol N-acetylglucosamine transferase: Pjdr2_5366.
- UDP-N-acetylmuramoyl-L-alanyl-D-glutamate => UDP-N-acetylmuramoyl-L-alanyl-gamma-D-glutamyl-meso-2,6-diaminopimelate. ATP + UDP-N-acetylmuramoyl-L-alanyl-D-glutamate + meso-2,6-Diaminoheptanedioate <=> ADP + Orthophosphate + UDP-N-acetylmuramoyl-L-alanyl-gamma-D-glutamyl-meso-2,6-diaminopimelate (R02788, EC 6.3.2.13). Catalysed by UDP-N-acetylmuramoyl-L-alanyl-D-glutamate--2,6-diaminopimelate ligase: Pjdr2_3894.
- UDP-N-acetylmuramoyl-L-alanyl-gamma-D-glutamyl-meso-2,6-diaminopimelate + D-Alanyl-D-alanine => UDP-N-acetylmuramoyl-L-alanyl-D-glutamyl-6-carboxy-L-lysyl-D-alanyl-D-alanine. ATP + UDP-N-acetylmuramoyl-L-alanyl-gamma-D-glutamyl-meso-2,6-diaminopimelate + D-Alanyl-D-alanine <=> ADP + Orthophosphate + UDP-N-acetylmuramoyl-L-alanyl-D-glutamyl-6-carboxy-L-lysyl-D-alanyl-D-alanine (R04617, EC 6.3.2.10). Catalysed by UDP-N-acetylmuramoyl-tripeptide--D-alanyl-D-alanine ligase: Pjdr2_3893.
- UDP-N-acetylmuramoyl-L-alanyl-D-glutamyl-6-carboxy-L-lysyl-D-alanyl-D-alanine + di-trans,poly-cis-Undecaprenyl phosphate => Undecaprenyl-diphospho-N-acetylmuramoyl-L-alanyl-D-glutamyl-meso-2,6-diaminopimeloyl-D-alanyl-D-alanine. UDP-N-acetylmuramoyl-L-alanyl-D-glutamyl-6-carboxy-L-lysyl-D-alanyl-D-alanine + di-trans,poly-cis-Undecaprenyl phosphate <=> UMP + Undecaprenyl-diphospho-N-acetylmuramoyl-L-alanyl-D-glutamyl-meso-2,6-diaminopimeloyl-D-alanyl-D-alanine (R05630, EC 2.7.8.13). Catalysed by phospho-N-acetylmuramoyl-pentapeptide-transferase: Pjdr2_3892, Pjdr2_3699.
- Undecaprenyl-diphospho-N-acetylmuramoyl-L-alanyl-D-glutamyl-meso-2,6-diaminopimeloyl-D-alanyl-D-alanine => Undecaprenyl-diphospho-N-acetylmuramoyl-(N-acetylglucosamine)-L-alanyl-D-glutamyl-meso-2,6-diaminopimeloyl-D-alanyl-D-alanine. Undecaprenyl-diphospho-N-acetylmuramoyl-L-alanyl-D-glutamyl-meso-2,6-diaminopimeloyl-D-alanyl-D-alanine + UDP-N-acetyl-alpha-D-glucosamine <=> Undecaprenyl-diphospho-N-acetylmuramoyl-(N-acetylglucosamine)-L-alanyl-D-glutamyl-meso-2,6-diaminopimeloyl-D-alanyl-D-alanine + UDP (R05032, EC 2.4.1.227). Catalysed by UDP-N-acetylglucosamine--N-acetylmuramyl-(pentapeptide) pyrophosphoryl-undecaprenol N-acetylglucosamine transferase: Pjdr2_5366.
- UDP-N-acetyl-3-(1-carboxyvinyl)-D-glucosamine => UDP-N-acetylmuramate. UDP-N-acetylmuramate + NADP+ <=> UDP-N-acetyl-3-(1-carboxyvinyl)-D-glucosamine + NADPH + H+ (R03192, EC 1.3.1.98). Catalysed by UDP-N-acetylmuramate dehydrogenase: Pjdr2_3889.
- D-Alanine <=> D-Alanyl-D-alanine. ATP + 2 D-Alanine <=> ADP + Orthophosphate + D-Alanyl-D-alanine (R01150, EC 6.3.2.4). Catalysed by D-alanine-D-alanine ligase: Pjdr2_5375, Pjdr2_5609, Pjdr2_0813.
- di-trans,poly-cis-Undecaprenol => di-trans,poly-cis-Undecaprenyl phosphate. ATP + di-trans,poly-cis-Undecaprenol <=> ADP + di-trans,poly-cis-Undecaprenyl phosphate (R05626, EC 2.7.1.66). Catalysed by undecaprenol kinase: Pjdr2_2234.
- trans,trans-Farnesyl diphosphate => di-trans,poly-cis-Undecaprenyl diphosphate. trans,trans-Farnesyl diphosphate + 8 Isopentenyl diphosphate <=> di-trans,poly-cis-Undecaprenyl diphosphate + 8 Diphosphate (R06447, EC 2.5.1.31). Catalysed by undecaprenyl diphosphate synthase: Pjdr2_3417.
- di-trans,poly-cis-Undecaprenyl diphosphate => di-trans,poly-cis-Undecaprenyl phosphate. di-trans,poly-cis-Undecaprenyl diphosphate + H2O <=> di-trans,poly-cis-Undecaprenyl phosphate + Orthophosphate (R05627, EC 3.6.1.27). Catalysed by undecaprenyl-diphosphatase: Pjdr2_3334, Pjdr2_1697; undecaprenyl-diphosphatase: Pjdr2_1285, Pjdr2_5541.

[Other genes on the map]
- Pjdr2_2954: penicillin-binding protein, 1A family [K12555; EC 2.4.99.28, 3.4.16.4]
- Pjdr2_2611: penicillin-binding protein, 1A family [K12555; EC 2.4.99.28, 3.4.16.4]
- Pjdr2_0130: penicillin-binding protein, 1A family [K21464; EC 2.4.99.28, 3.4.16.4]
- Pjdr2_4869: Peptidoglycan glycosyltransferase [K05515; EC 3.4.16.4]
- Pjdr2_3896: Peptidoglycan glycosyltransferase [K08724]
- Pjdr2_3895: stage V sporulation protein D [K08384]
- Pjdr2_0090: Serine-type D-Ala-D-Ala carboxypeptidase [K07258; EC 3.4.16.4]
- Pjdr2_3299: peptidase S11 D-alanyl-D-alanine carboxypeptidase 1 [K07258; EC 3.4.16.4]
- Pjdr2_2338: Serine-type D-Ala-D-Ala carboxypeptidase [K07258; EC 3.4.16.4]
- Pjdr2_2360: peptidase S11 D-alanyl-D-alanine carboxypeptidase 1 [K07258; EC 3.4.16.4]
- Pjdr2_6024: Serine-type D-Ala-D-Ala carboxypeptidase [K07260; EC 3.4.17.14]
- Pjdr2_5893: peptidase M15B and M15C DD-carboxypeptidase VanY/endolysin [K07260; EC 3.4.17.14]
- Pjdr2_5611: peptidase M15B and M15C DD-carboxypeptidase VanY/endolysin [K18866; EC 3.4.13.22, 3.4.17.14]
- Pjdr2_3795: glycosyl transferase family 51 [K03693]

[Compounds on the reference map, across all species]
UDP-N-acetyl-alpha-D-glucosamine; D-Alanine; trans,trans-Farnesyl diphosphate; UDP-N-acetylmuramoyl-L-alanyl-D-glutamate; D-Alanyl-D-alanine; UDP-N-acetylmuramate; UDP-N-acetylmuramoyl-L-alanine; di-trans,poly-cis-Undecaprenyl diphosphate; UDP-N-acetyl-3-(1-carboxyvinyl)-D-glucosamine; UDPMurNAc(oyl-L-Ala-D-gamma-Glu-L-Lys-D-Ala-D-Ala); MurAc(oyl-L-Ala-D-gamma-Glu-L-Lys-D-Ala-D-Ala)-diphospho-undecaprenol; UDP-N-acetylmuramoyl-L-alanyl-gamma-D-glutamyl-meso-2,6-diaminopimelate; UDP-N-acetylmuramoyl-L-alanyl-D-glutamyl-6-carboxy-L-lysyl-D-alanyl-D-alanine; UDP-N-acetylmuramoyl-L-alanyl-gamma-D-glutamyl-L-lysine; Undecaprenyl-diphospho-N-acetylmuramoyl-(N-acetylglucosamine)-L-alanyl-gamma-D-glutamyl-L-lysyl-D-alanyl-D-alanine; Undecaprenyl-diphospho-N-acetylmuramoyl-(N-acetylglucosamine)-L-alanyl-D-isoglutaminyl-L-lysyl-D-alanyl-D-alanine; Undecaprenyl-diphospho-N-acetylmuramoyl-(N-acetylglucosamine)-L-alanyl-D-isoglutaminyl-L-lysyl-(glycyl)5-D-alanyl-D-alanine; Crosslinked peptidoglycan; Undecaprenyl-diphospho-N-acetylmuramoyl-L-alanyl-D-glutamyl-meso-2,6-diaminopimeloyl-D-alanyl-D-alanine; Undecaprenyl-diphospho-N-acetylmuramoyl-(N-acetylglucosamine)-L-alanyl-D-glutamyl-meso-2,6-diaminopimeloyl-D-alanyl-D-alanine; Undecaprenyl-diphospho-N-acetylmuramoyl-(N-acetylglucosamine)-L-alanyl-D-isoglutaminyl-L-lysyl-(glycyl)-D-alanyl-D-alanine; Undecaprenyl-diphospho-N-acetylmuramoyl-(N-acetylglucosamine)-L-alanyl-D-isoglutaminyl-L-lysyl-(glycyl)3-D-alanyl-D-alanine; Undecaprenyl-diphospho-N-acetylmuramoyl-(N-acetylglucosamine)-L-alanyl-gamma-D-glutamyl-L-lysyl-(L-alanyl-L-alanyl)-D-alanyl-D-alanine; Undecaprenyl-diphospho-N-acetylmuramoyl-(N-acetylglucosamine)-L-alanyl-gamma-D-glutamyl-L-lysyl-(L-alanyl)-D-alanyl-D-alanine; di-trans,poly-cis-Undecaprenyl phosphate; di-trans,poly-cis-Undecaprenol; UDP-N-acetyl-alpha-D-muramoyl-L-alanyl-L-glutamate

[Related pathways]
- D-Amino acid metabolism; Amino sugar and nucleotide sugar metabolism; Terpenoid backbone biosynthesis
